anthocyanin biosynthesis (delphinidin 3-O-glucoside)

Organism: Sorghum bicolor
Source: SorghumCyc 1.0.1 (computationally predicted pathway/genome database)

Reaction steps:
1. leucodelphinidin + O2 + α-ketoglutarate => delphinidin + 2 H2O + CO2 + succinate (EC 1.14.11.-; RXN-7785)
   no enzyme is linked to this step in the database
2. UDP-D-glucose + delphinidin => UDP + delphinidin-3-O-β-D-glucoside (EC 2.4.1.115; RXN-7815)
   enzyme: anthocyanidin 3-O-glucosyltransferase, putative, encoded by Sb10g010640.1 (SB10G010640.1), Sb10g010610.1 (SB10G010610.1), Sb10g010590.1 (SB10G010590.1), Sb10g001230.1 (SB10G001230.1), Sb07g002370.1 (SB07G002370.1), Sb03g040840.1 (SB03G040840.1), Sb03g040830.1 (SB03G040830.1), Sb02g026040.1 (SB02G026040.1), Sb02g005946.1 (SB02G005946.1), Sb02g005940.1 (SB02G005940.1), Sb02g005930.1 (SB02G005930.1), Sb02g005913.1 (SB02G005913.1), Sb01g010900.1 (SB01G010900.1), Sb01g004580.1 (SB01G004580.1), Sb01g004570.1 (SB01G004570.1), Sb01g004560.1 (SB01G004560.1)

Genes (16): Sb10g010640.1, Sb10g010610.1, Sb10g010590.1, Sb10g001230.1, Sb07g002370.1, Sb03g040840.1, Sb03g040830.1, Sb02g026040.1, Sb02g005946.1, Sb02g005940.1, Sb02g005930.1, Sb02g005913.1, Sb01g010900.1, Sb01g004580.1, Sb01g004570.1, Sb01g004560.1

Identifier: PWY-5153
Pathway class: Anthocyanins
Linked pathways: delphinidin-3-O-β-D-glucoside -> gentiodelphin biosynthesis -> ternatin C5 biosynthesis -> anthocyanidin sophoroside metabolism; leucodelphinidin -> leucodelphinidin biosynthesis
Expected taxonomic range: Magnoliophyta
Evidence: computational
